Organism: Ananas comosus
Source: PineappleCyc enzyme list, placed on PMN pathways by enzyme name (computationally predicted pathway/genome database)

Steps:
1. sucrose + H2O => β-D-fructofuranose + D-glucopyranose (EC 3.2.1.26, 3.2.1.48)
   no enzyme is linked to this step in the database
2. D-glucopyranose + ATP => D-glucopyranose 6-phosphate + ADP + H+ (EC 2.7.1.1, 2.7.1.2)
   enzyme: hexokinase, encoded by Aco004997, Aco000407, Aco005298, Aco005979, Aco007526, Aco018795, Aco005636, Aco006497, Aco006314, Aco001975
3. α-D-glucose 6-phosphate <=> β-D-fructofuranose 6-phosphate (EC 5.3.1.9)
   enzyme: glucose-6-phosphate isomerase, encoded by Aco028203, Aco005007, Aco002739, Aco002744, Aco020116
4. β-D-fructofuranose + ATP => H+ + β-D-fructofuranose 6-phosphate + ADP (EC 2.7.1.4)
   enzyme: fructokinase, encoded by Aco015495, Aco000407, Aco005979, Aco001078, Aco011398, Aco002296, Aco005636, Aco004704, Aco004783, Aco021436, Aco015404
   follows step 1

Genes (23): Aco004997, Aco000407, Aco005298, Aco005979, Aco007526, Aco018795, Aco005636, Aco006497, Aco006314, Aco001975, Aco028203, Aco005007, Aco002739, Aco002744, Aco020116, Aco015495, Aco001078, Aco011398, Aco002296, Aco004704, Aco004783, Aco021436, Aco015404

Pathway name: sucrose degradation III (sucrose invertase)

Identifier: PWY-621
Synonyms: sucrose mobilization
Pathway class: Sucrose Degradation
Part of: superpathway of sucrose and starch metabolism I (non-photosynthetic tissue)
Evidence in the reference record: computational

Summary (from the reference record of this pathway):
In plants, sucrose is cleaved by either invertase or sucrose synthase. Invertase activity is found in the cytoplasm, vacuole, and apoplast, whereas sucrose cleavage by sucrose synthase is only found in the cytoplasm. Hexoses derived from sucrose degradation are used to meet the energy and substrate requirements for plant growth or are used in the synthesis of fructans, starch, and cellulose.
